Organism: Sequoiadendron giganteum
Source: MapMan bin assignment (PLAZA 5.0)

Genes assigned to this bin (1):
- SEGI_13713

MapMan bin: Coenzyme metabolism > FMN/FAD biosynthesis > ribitol kinase
Identifier: 7.10.1
Parent bin: Coenzyme metabolism > FMN/FAD biosynthesis
